Organism: Actinoplanes octamycinicus. Proteins placed by automatic annotation (unreviewed entries).

Sub-pathway: UDP-alpha-D-glucuronate from UDP-alpha-D-glucose
Step 1 of 1: UDP-glucose 6-dehydrogenase (EC 1.1.1.22). Genes: BJY16_004213 (A0A7W7GYN6), BJY16_004911 (A0A7W7M915)
  UDP-alpha-D-glucose + 2 NAD(+) + H2O = UDP-alpha-D-glucuronate + 2 NADH + 3 H(+) [RHEA:23596]

Pathway: UDP-alpha-D-glucuronate biosynthesis (nucleotide-sugar biosynthesis) in Actinoplanes octamycinicus.
